# Phosphotransferase system (PTS) - Salipaludibacillus sp. LMS25
KEGG pathway slms02060
Organism: Salipaludibacillus sp. LMS25 (Prokaryotes > Bacteria > Bacilli > Salipaludibacillus)
Genes are placed on KEGG's reference pathway by orthology. The organism may not use every step.
Class: Environmental Information Processing > Membrane transport

The phosphoenolpyruvate (PEP)-dependent phosphotransferase system (PTS) is a major mechanism used by bacteria for uptake of carbohydrates, particularly hexoses, hexitols, and disaccharides, where the source of energy is from PEP. The PTS consists of two general components, enzyme I (EI) and histidine phosphocarrier protein (HPr), and of membrane-bound sugar specific permeases (enzymes II). Each enzyme II (EII) complex consists of one or two hydrophobic integral membrane domains (domains C and D) and two hydrophilic domains (domains A and B). EII complexes may exist as distinct proteins or as a single multidomain protein. The PTS catalyzes the uptake of carbohydrates and their conversion into their respective phosphoesters during transport. There are four successive phosphoryl transfers in the PTS. Initial autophosphorylation of EI, using PEP as a substrate, is followed by transfer of the phosphoryl group from EI to HPr. EIIA catalyzes the self-phosphoryl transfer from HPr after which the phosphoryl group is transferred to histidine or cysteine residues of EIIB. The sugar is transported through the membrane-bound EIIC and is phosphorylated by the appropriate sugar-specific EIIB.

Interactions and regulation (reference wiring, genes placed by orthology):
ptsP activates MM221_02755 [ptsH] by phosphorylation.
MM221_02755 [ptsH] activates MM221_18645 [crr], nagE, MM221_12005 [scrA]/MM221_12975 [scrA], MM221_08055 [bglF]/MM221_08165 [bglF], the complex of treP + MM221_18645 [crr], the complex of celB/MM221_10960 [celB]/MM221_14030 [celB] + MM221_05095 [celA] group (MM221_05095 [celA], MM221_10955 [celA], MM221_11285 [celA], MM221_14025 [celA], MM221_14710 [celA]) + MM221_05090 [celC] group (MM221_05090 [celC], MM221_10950 [celC], MM221_11275 [celC], MM221_14035 [celC], MM221_14720 [celC]), MM221_10095 [cmtB]/MM221_10105 [mtlA], the complex of MM221_14405 [srlE] + MM221_14410 [srlB] + MM221_14400 [srlA], the complex of MM221_13095 [ulaA] + MM221_13090 [ulaB], ptsG and MM221_09930 [manP] by phosphorylation.
MM221_18645 [crr] is linked to D-Glucose 6-phosphate (relation type not given).
ptsG is linked to D-Glucose 6-phosphate (relation type not given).
nagE is linked to N-Acetyl-D-glucosamine 6-phosphate (relation type not given).
MM221_18645 [crr] is linked to Maltose 6'-phosphate/D-Glucose 6-phosphate (relation type not given).
MM221_08055 [bglF]/MM221_08165 [bglF] is linked to Arbutin 6-phosphate/Salicin 6-phosphate (relation type not given).
MM221_12005 [scrA]/MM221_12975 [scrA] is linked to Sucrose 6-phosphate (relation type not given).
MM221_18645 [crr] is linked to Arbutin 6-phosphate/Salicin 6-phosphate/6-Phospho-beta-D-glucosyl-(1,4)-D-glucose (relation type not given).
MM221_18645 [crr] is linked to N-Acetylmuramic acid 6-phosphate (relation type not given).
The complex of treP + MM221_18645 [crr] is linked to alpha,alpha'-Trehalose 6-phosphate (relation type not given).
The complex of MM221_14405 [srlE] + MM221_14410 [srlB] + MM221_14400 [srlA] is linked to Sorbitol 6-phosphate (relation type not given).
MM221_09930 [manP] activates D-Mannose 6-phosphate by phosphorylation.
MM221_10095 [cmtB]/MM221_10105 [mtlA] is linked to D-Mannitol 1-phosphate (relation type not given).
The complex of MM221_13095 [ulaA] + MM221_13090 [ulaB] is linked to L-Ascorbate 6-phosphate (relation type not given).
The complex of celB/MM221_10960 [celB]/MM221_14030 [celB] + MM221_05095 [celA] group + MM221_05090 [celC] group is linked to N,N'-Diacetylchitobiose 6'-phosphate/6-Phospho-beta-D-glucosyl-(1,4)-D-glucose (relation type not given).
MM221_02755 [ptsH] activates MM221_03865 [fruA] by phosphorylation.
D-Glucose is linked to MM221_18645 [crr] (relation type not given).
pfkB is linked to beta-D-Fructose 1,6-bisphosphate (relation type not given).
N-Acetyl-D-glucosamine is linked to nagE (relation type not given).
Maltose/D-Glucose is linked to MM221_18645 [crr] (relation type not given).
D-Glucose/D-Glucoside is linked to ptsG (relation type not given).
Sucrose is linked to MM221_12005 [scrA]/MM221_12975 [scrA] (relation type not given).
Arbutin/Salicin is linked to MM221_08055 [bglF]/MM221_08165 [bglF] (relation type not given).
Arbutin/Salicin/Cellobiose is linked to MM221_18645 [crr] (relation type not given).
alpha,alpha-Trehalose is linked to the complex of treP + MM221_18645 [crr] (relation type not given).
N-Acetylmuramate is linked to MM221_18645 [crr] (relation type not given).
D-Sorbitol is linked to the complex of MM221_14405 [srlE] + MM221_14410 [srlB] + MM221_14400 [srlA] (relation type not given).
Mannitol is linked to MM221_10095 [cmtB]/MM221_10105 [mtlA] (relation type not given).
D-Mannose activates MM221_09930 [manP] by phosphorylation.
Ascorbate is linked to the complex of MM221_13095 [ulaA] + MM221_13090 [ulaB] (relation type not given).
Cellobiose/Chitobiose is linked to the complex of celB/MM221_10960 [celB]/MM221_14030 [celB] + MM221_05095 [celA] group + MM221_05090 [celC] group (relation type not given).

Genes:
ptsP (MM221_02750): phosphoenolpyruvate--protein phosphotransferase [K08483; EC 2.7.3.9]
MM221_02755: phosphocarrier protein HPr [K02784]
ptsG (MM221_05460): glucose-specific PTS transporter subunit IIBC [K20118; EC 2.7.1.199]
MM221_18645: PTS glucose transporter subunit IIA [K02777; EC 2.7.1.-]
nagE (MM221_11800): N-acetylglucosamine-specific PTS transporter subunit IIBC [K02804; EC 2.7.1.193]
MM221_12005: sucrose-specific PTS transporter subunit IIBC [K02810; EC 2.7.1.211]
MM221_12975: PTS transporter subunit EIIC [K02810; EC 2.7.1.211]
MM221_08055: beta-glucoside-specific PTS transporter subunit IIABC [K02757; EC 2.7.1.-]
MM221_08165: beta-glucoside-specific PTS transporter subunit IIABC [K02757; EC 2.7.1.-]
MM221_07785: alpha-glucoside-specific PTS transporter subunit IIBC [K02750; EC 2.7.1.208, 2.7.1.-]
treP (MM221_16665): PTS system trehalose-specific EIIBC component [K02819; EC 2.7.1.201]
MM221_09930: PTS fructose transporter subunit IIABC [K25814; EC 2.7.1.191]
MM221_10095: PTS sugar transporter subunit IIA [K02798; EC 2.7.1.197]
MM221_10105: PTS mannitol transporter subunit IICB [K02800; EC 2.7.1.197]
MM221_05090: PTS lactose/cellobiose transporter subunit IIA [K02759; EC 2.7.1.196, 2.7.1.205]
MM221_10950: PTS lactose/cellobiose transporter subunit IIA [K02759; EC 2.7.1.196, 2.7.1.205]
MM221_11275: PTS lactose/cellobiose transporter subunit IIA [K02759; EC 2.7.1.196, 2.7.1.205]
MM221_14035: PTS lactose/cellobiose transporter subunit IIA [K02759; EC 2.7.1.196, 2.7.1.205]
MM221_14720: PTS lactose/cellobiose transporter subunit IIA [K02759; EC 2.7.1.196, 2.7.1.205]
MM221_05095: PTS sugar transporter subunit IIB [K02760; EC 2.7.1.196, 2.7.1.205]
MM221_10955: PTS sugar transporter subunit IIB [K02760; EC 2.7.1.196, 2.7.1.205]
MM221_11285: PTS sugar transporter subunit IIB [K02760; EC 2.7.1.196, 2.7.1.205]
MM221_14025: PTS sugar transporter subunit IIB [K02760; EC 2.7.1.196, 2.7.1.205]
MM221_14710: PTS sugar transporter subunit IIB [K02760; EC 2.7.1.196, 2.7.1.205]
MM221_10960: PTS sugar transporter subunit IIC [K02761]
celB (MM221_11280): PTS cellobiose transporter subunit IIC [K02761]
MM221_14030: PTS transporter subunit EIIC [K02761]
celB (MM221_14715): PTS cellobiose transporter subunit IIC [K02761]
MM221_14410: PTS glucitol/sorbitol transporter subunit IIA [K02781; EC 2.7.1.198]
MM221_14405: PTS glucitol/sorbitol transporter subunit IIB [K02782; EC 2.7.1.198]
MM221_14400: PTS glucitol/sorbitol transporter subunit IIC [K02783]
MM221_13090: PTS sugar transporter subunit IIB [K02822; EC 2.7.1.194]
MM221_13095: PTS ascorbate transporter subunit IIC [K03475]
MM221_03865: fructose-specific PTS transporter subunit EIIC [K02770; EC 2.7.1.202]
pfkB (MM221_03870): 1-phosphofructokinase [K00882; EC 2.7.1.56]
